Chromatin organisation > DNA methylation > ROS1-mediated DNA demethylation > methylcytosine-specific DNA glycosylase (ROS1)
Durio zibethinus, MapMan bin assignment (PLAZA 5.0)

Identifier: 12.5.3.1
Parent bin: Chromatin organisation > DNA methylation > ROS1-mediated DNA demethylation

Genes assigned to this bin (3):
- Duzib093G0950
- Duzib114G0475
- Duzib168G1001
